Isopentenyl diphosphate biosynthesis via DXP pathway in Alteromonas hispanica

Class: Isoprenoid biosynthesis. Proteins placed by automatic annotation (unreviewed entries).

Sub-pathway: isopentenyl diphosphate from 1-deoxy-D-xylulose 5-phosphate
Step 1 of 6: 1-deoxy-D-xylulose-5-phosphate reductoisomerase (EC 1.1.1.267). Genes: dxr (GTW09_03575, A0A6L9MRN5)
  2-C-methyl-D-erythritol 4-phosphate + NADP(+) = 1-deoxy-D-xylulose 5-phosphate + NADPH + H(+) [RHEA:13717]
Step 2 of 6: 2-C-methyl-D-erythritol 4-phosphate cytidylyltransferase (EC 2.7.7.60). Genes: ispD (GTW09_10385, A0A6L9MUK3)
  2-C-methyl-D-erythritol 4-phosphate + CTP + H(+) = 4-CDP-2-C-methyl-D-erythritol + diphosphate [RHEA:13429]
Step 3 of 6: 4-(cytidine 5'-diphospho)-2-C-methyl-D-erythritol kinase (EC 2.7.1.148). Genes: ispE (GTW09_02780, A0A6L9MR55)
  4-CDP-2-C-methyl-D-erythritol + ATP = 4-CDP-2-C-methyl-D-erythritol 2-phosphate + ADP + H(+) [RHEA:18437]
Step 4 of 6: 2-C-methyl-D-erythritol 2,4-cyclodiphosphate synthase (EC 4.6.1.12). Genes: ispF (GTW09_10390, A0A6L9MVZ0)
  4-CDP-2-C-methyl-D-erythritol 2-phosphate = 2-C-methyl-D-erythritol 2,4-cyclic diphosphate + CMP [RHEA:23864]
Step 5 of 6: (E)-4-hydroxy-3-methylbut-2-enyl-diphosphate synthase (flavodoxin) (EC 1.17.7.3). Genes: ispG (GTW09_08420, A0A6L9MU00)
  (2E)-4-hydroxy-3-methylbut-2-enyl diphosphate + oxidized [flavodoxin] + H2O + 2 H(+) = 2-C-methyl-D-erythritol 2,4-cyclic diphosphate + reduced [flavodoxin] [RHEA:43604]
Step 6 of 6: 4-hydroxy-3-methylbut-2-enyl diphosphate reductase (EC 1.17.7.4). Genes: ispH (GTW09_08220, A0A6L9MTE9)
  dimethylallyl diphosphate + 2 oxidized [2Fe-2S]-[ferredoxin] + H2O = (2E)-4-hydroxy-3-methylbut-2-enyl diphosphate + 2 reduced [2Fe-2S]-[ferredoxin] + 2 H(+) [RHEA:24825]
  isopentenyl diphosphate + 2 oxidized [2Fe-2S]-[ferredoxin] + H2O = (2E)-4-hydroxy-3-methylbut-2-enyl diphosphate + 2 reduced [2Fe-2S]-[ferredoxin] + 2 H(+) [RHEA:24488]
